Valine, leucine and isoleucine biosynthesis - Lichenostomus cassidix (helmeted honeyeater)
KEGG pathway lcai00290
Organism: Lichenostomus cassidix (helmeted honeyeater)
Derived from the reference map by orthology, which does not show that the pathway is active here.
Only part of this genome's gene assignments is listed here.
Class: Metabolism > Amino acid metabolism

Reactions
- L-Threonine => 2-Oxobutanoate. L-Threonine <=> 2-Oxobutanoate + Ammonia (R00996, EC 4.3.1.19). Catalysed by threonine dehydratase: LOC146435481 (146435481).
